KBase model GCF_001507665.1: Glycolysis / Gluconeogenesis
Organism: Deinococcus actinosclerus
20 reactions and 24 genes.
The model file names no subsystems; reactions are grouped by the subsystem or pathway that their identifiers have in BiGG, VMH, KEGG or MetaCyc, so a group may be only a fragment of its pathway.

- ATP + Oxaloacetate -> ADP + CO2 + Phosphoenolpyruvate in the cytosol. ATP:oxaloacetate carboxy-lyase (transphosphorylating;phosphoenolpyruvate-forming) (EC 4.1.1.49), encoded by AUC44_RS08730.
- ATP + Pyruvate <-> ADP + Phosphoenolpyruvate + H+ in the cytosol. ATP:pyruvate 2-O-phosphotransferase (EC 2.7.1.40), encoded by AUC44_RS00020.
- 2-Phospho-D-glycerate <-> H2O + Phosphoenolpyruvate in the cytosol. 2-phospho-D-glycerate hydro-lyase (phosphoenolpyruvate-forming) (EC 4.2.1.11), encoded by AUC44_RS00015.
- NAD + Phosphate + Glyceraldehyde3-phosphate <-> NADH + H+ + 1,3-Bisphospho-D-glycerate in the cytosol. D-Glyceraldehyde-3-phosphate:NAD+ oxidoreductase(phosphorylating) (EC 1.2.1.12, 1.2.1.59), encoded by AUC44_RS07820.
- ATP + 3-Phosphoglycerate <-> ADP + 1,3-Bisphospho-D-glycerate in the cytosol. ATP:3-phospho-D-glycerate 1-phosphotransferase (EC 2.7.2.3), encoded by AUC44_RS07815.
- H2O + 1,3-Bisphospho-D-glycerate -> Phosphate + H+ + 3-Phosphoglycerate in the cytosol. 3-Phospho-D-glyceroyl phosphate phosphohydrolase (EC 3.6.1.7), encoded by AUC44_RS09265.
- 2-Phospho-D-glycerate <-> 3-Phosphoglycerate in the cytosol. 2-Phospho-D-glycerate 2,3-phosphomutase (EC 5.4.2.1, 5.4.2.11, 5.4.2.12), encoded by (AUC44_RS12270 and AUC44_RS01290) or AUC44_RS01220.
- NAD + L-Lactate <-> NADH + Pyruvate + H+ in the cytosol. (S)-Lactate:NAD+ oxidoreductase (EC 1.1.1.27), encoded by AUC44_RS01625.
- Pyruvate + TPP + H+ -> CO2 + 2-Hydroxyethyl-ThPP in the cytosol. pyruvate:thiamin diphosphate acetaldehydetransferase (decarboxylating) (EC 1.2.4.1, 2.2.1.6, 4.1.1.1), encoded by (AUC44_RS08580 and AUC44_RS08585) or AUC44_RS02750.
- Lipoamide + 2-Hydroxyethyl-ThPP <-> TPP + S-Acetyldihydrolipoamide in the cytosol. 2-(alpha-Hydroxyethyl)thiamine diphosphate:lipoamide (EC 1.2.4.1), encoded by AUC44_RS02750.
- Acetyl-CoA + Dihydrolipoamide <-> CoA + S-Acetyldihydrolipoamide in the cytosol. acetyl-CoA:enzyme N6-(dihydrolipoyl)lysine S-acetyltransferase (EC 2.3.1.12), encoded by AUC44_RS02755.
- Glyceraldehyde3-phosphate <-> Glycerone-phosphate in the cytosol. D-glyceraldehyde-3-phosphate aldose-ketose-isomerase (EC 5.3.1.1), encoded by AUC44_RS07805.
- ADPglucose + glycogen(n-1) <-> ADP + Glycogen in the cytosol. glycogen synthase (ADPGlc) (EC 2.4.1.21), encoded by AUC44_RS10850.
- NAD + Ethanol <-> NADH + H+ + Acetaldehyde in the cytosol. Ethanol:NAD+ oxidoreductase (EC 1.1.1.1, 1.1.1.71), encoded by AUC44_RS00230.
- H2O + NAD + Acetaldehyde -> NADH + Acetate + 2 H+ in the cytosol. Acetaldehyde:NAD+ oxidoreductase (EC 1.2.1.3, 1.2.1.5), encoded by AUC44_RS14295.
- ATP + CoA + Acetate <-> PPi + AMP + Acetyl-CoA + H+ in the cytosol. Acetate:CoA ligase (AMP-forming) (EC 6.2.1.1), encoded by AUC44_RS15255 and AUC44_RS13265 and AUC44_RS03365.
- Glucose-1-phosphate <-> D-glucose-6-phosphate in the cytosol. alpha-D-Glucose 1-phosphate 1,6-phosphomutase (EC 5.4.2.2, 5.4.2.5), encoded by AUC44_RS03150.
- D-glucose-6-phosphate <-> beta-D-Glucose 6-phosphate in the cytosol. alpha-D-Glucose 6-phosphate ketol-isomerase (EC 5.1.3.15, 5.3.1.9), encoded by AUC44_RS11120.
- beta-D-Glucose 6-phosphate <-> D-fructose-6-phosphate in the cytosol. beta-D-Glucose 6-phosphate ketol-isomerase (EC 5.3.1.9), encoded by AUC44_RS11120.
- D-Glucose <-> beta-D-Glucose in the cytosol. D-glucose 1-epimerase (EC 5.1.3.3), encoded by AUC44_RS01365.